L-proline biosynthesis in Nocardioides marmorisolisilvae

Class: Amino-acid biosynthesis. Proteins placed by automatic annotation (unreviewed entries).

Sub-pathway: L-glutamate 5-semialdehyde from L-glutamate
Step 1 of 2: glutamate 5-kinase (EC 2.7.2.11). Genes: proB (EFL95_07045, A0A3N0DT54)
  L-glutamate + ATP = L-glutamyl 5-phosphate + ADP [RHEA:14877]
Step 2 of 2: glutamate-5-semialdehyde dehydrogenase (EC 1.2.1.41). Genes: proA (EFL95_07055, A0A3N0DT48)
  L-glutamate 5-semialdehyde + phosphate + NADP(+) = L-glutamyl 5-phosphate + NADPH + H(+) [RHEA:19541]

Sub-pathway: L-proline from L-glutamate 5-semialdehyde
Step 1 of 1: pyrroline-5-carboxylate reductase (EC 1.5.1.2). Genes: proC (EFL95_02210, A0A3N0E037)
  L-proline + NAD(+) = (S)-1-pyrroline-5-carboxylate + NADH + 2 H(+) [RHEA:14105]
  L-proline + NADP(+) = (S)-1-pyrroline-5-carboxylate + NADPH + 2 H(+) [RHEA:14109]
